Organism: Allium sativum
Source: MapMan bin assignment (PLAZA 5.0)

Genes assigned to this bin (6):
Asa1G03760, Asa6G02133, Asa1G03763, Asa1G03759, Asa1G03766, Asa1G03761

MapMan bin: Nutrient uptake > metal homeostasis > iron > chelation-based strategy uptake > phytosiderophore biosynthesis > nicotianamine synthase
Identifier: 25.4.2.2.1.1
Parent bin: Nutrient uptake > metal homeostasis > iron > chelation-based strategy uptake > phytosiderophore biosynthesis
